Menaquinone biosynthesis in Desulfocapsa sulfexigens DSM 10523

Genome GCF_000341395.1 (Thermodesulfobacteriota); 6 of 12 orthologous groups present.

- MenH, 2-succinyl-6-hydroxy-2,4-cyclohexadiene-1-carboxylate synthase (COG0596; EC 4.2.99.20): UWK_RS00100 (WP_015402307.1, 201 aa), UWK_RS07035 (WP_015403664.1, 155 aa), UWK_RS14860 (WP_015405209.1, 289 aa)
- MenE/FadK, O-succinylbenzoic acid-CoA ligase (COG0318; EC 6.2.1.26): UWK_RS00650 (WP_083907148.1, 478 aa), UWK_RS14855 (WP_015405208.1, 546 aa)
- FadM, 1,4-dihydroxy-2-naphthoyl-CoA hydrolase (COG0824; EC 3.1.2.28): UWK_RS00735 (WP_015402431.1, 160 aa), UWK_RS02325 (WP_015402739.1, 145 aa), UWK_RS04645 (WP_015403193.1, 146 aa), UWK_RS04705 (WP_015403207.1, 144 aa)
- MqnA, Chorismate dehydratase (COG1427; EC 4.2.1.151): UWK_RS13575 (WP_228130018.1, 294 aa)
- MtnN, Futalosine hydrolase (COG0775; EC 3.2.2.26): UWK_RS10665 (WP_015404377.1, 224 aa)
- MqnD, 1,4-dihydroxy-6-naphtoate synthase (COG2107; EC 4.1.-.-): UWK_RS10670 (WP_015404378.1, 280 aa)
Not found in this genome: MenF (COG1169), MenD (COG1165), MenC (COG1441), MenB (COG0447), MenA (COG1575), Add (COG1816)
